Organism: Erigeron canadensis
Source: MapMan bin assignment (PLAZA 5.0)

Synthase (2):
ECA233G3005, ECA246G4421

MapMan bin: Lipid metabolism > glycerolipid biosynthesis > phosphatidylserine > base-exchange pathway
Identifier: 5.2.6.1
Parent bin: Lipid metabolism > glycerolipid biosynthesis > phosphatidylserine
Child terms with annotated genes: Lipid metabolism > glycerolipid biosynthesis > phosphatidylserine > base-exchange pathway > base-exchange-type phosphatidylserine synthase (2)
